# Glutathione metabolism - Flavihumibacter rivuli
KEGG pathway flv00480
Organism: Flavihumibacter rivuli (Prokaryotes > Bacteria > Bacteroidota > Flavihumibacter)
The steps and any description are KEGG's general ones. This genome's genes are matched to them by orthology.
Only part of this genome's gene assignments is listed here.
Class: Metabolism > Metabolism of other amino acids

[Reactions]
* L-Glutamate => gamma-L-Glutamyl-L-cysteine. ATP + L-Glutamate + L-Cysteine <=> ADP + Orthophosphate + gamma-L-Glutamyl-L-cysteine (R00894, EC 6.3.2.2). Catalysed by glutamate---cysteine ligase / carboxylate-amine ligase: KJS94_02470.
* 5-Oxoproline => L-Glutamate. ATP + 5-Oxoproline + 2 H2O <=> ADP + Orthophosphate + L-Glutamate (R00251, EC 3.5.2.9). Catalysed by 5-oxoprolinase (ATP-hydrolysing) subunit A: pxpA (KJS94_13200).
* Glutathione => Glutathione disulfide. Hydrogen peroxide + 2 Glutathione <=> Glutathione disulfide + 2 H2O (R00274, EC 1.11.1.9). Catalysed by glutathione peroxidase: KJS94_10960, KJS94_15815.
* Glutathione => Cys-Gly + L-Glutamate. Glutathione + H2O <=> Cys-Gly + L-Glutamate (R00494, EC 3.4.19.13). Catalysed by gamma-glutamyltranspeptidase / glutathione hydrolase: ggt (KJS94_01555).
* Glutathione + L-Amino acid => (5-L-Glutamyl)-L-amino acid + Cys-Gly. Glutathione + L-Amino acid <=> Cys-Gly + (5-L-Glutamyl)-L-amino acid (R01262, EC 2.3.2.2). Catalysed by gamma-glutamyltranspeptidase / glutathione hydrolase: ggt.
* R-S-Glutathione => R-S-Cysteinylglycine + L-Glutamate. R-S-Glutathione + H2O <=> R-S-Cysteinylglycine + L-Glutamate (R03916, EC 2.3.2.2). Catalysed by gamma-glutamyltranspeptidase / glutathione hydrolase: ggt.
* NADP+ => NADPH. Isocitrate + NADP+ <=> 2-Oxoglutarate + CO2 + NADPH + H+ (R00267, EC 1.1.1.42). Catalysed by isocitrate dehydrogenase: KJS94_03735, KJS94_16915.
* NADP+ => NADPH. 6-Phospho-D-gluconate + NADP+ <=> D-Ribulose 5-phosphate + CO2 + NADPH + H+ (R01528, EC 1.1.1.44). Catalysed by 6-phosphogluconate dehydrogenase: gndA (KJS94_12735).
* NADP+ => NADPH. beta-D-Glucose 6-phosphate + NADP+ <=> D-Glucono-1,5-lactone 6-phosphate + NADPH + H+ (R02736, EC 1.1.1.363, 1.1.1.49). Catalysed by glucose-6-phosphate 1-dehydrogenase: zwf (KJS94_12740).
